Organism: Methanobrevibacter oralis. Proteins placed by automatic annotation (unreviewed entries).

Member: methanogen homoaconitase (EC 4.2.1.114). Genes: dmdB_2 (MBORA_04870, A0A166CE85)
  (2R)-homocitrate = (2R,3S)-homoisocitrate [RHEA:32303]

Pathway: 2-oxosuberate biosynthesis (organic acid metabolism) in Methanobrevibacter oralis.
